Phosphatidylethanolamine biosynthesis in Cardiobacterium hominis ATCC 15826

Class: Phospholipid metabolism. Proteins placed by automatic annotation (unreviewed entries).

Sub-pathway: phosphatidylethanolamine from CDP-diacylglycerol
Step 2 of 2: phosphatidylserine decarboxylase (EC 4.1.1.65). Genes: psd (HMPREF0198_2446, C8ND68)
  a 1,2-diacyl-sn-glycero-3-phospho-L-serine + H(+) = a 1,2-diacyl-sn-glycero-3-phosphoethanolamine + CO2 [RHEA:20828]
